CDP-diacylglycerol biosynthesis in Cellulomonas algicola

Class: Phospholipid metabolism. Proteins placed by automatic annotation (unreviewed entries).

Sub-pathway: CDP-diacylglycerol from sn-glycerol 3-phosphate
Step 3 of 3: phosphatidate cytidylyltransferase (EC 2.7.7.41). Genes: CTKZ_27520 (A0A401V2Q5)
  a 1,2-diacyl-sn-glycero-3-phosphate + CTP + H(+) = a CDP-1,2-diacyl-sn-glycerol + diphosphate [RHEA:16229]
